Pathway: Phenylalanine metabolism - Myxococcus sp. MxC21-1
KEGG pathway myx00360
Organism: Myxococcus sp. MxC21-1 (Prokaryotes > Bacteria > Myxococcota > Myxococcus)
The steps and any description are KEGG's general ones. This genome's genes are matched to them by orthology.
Class: Metabolism > Amino acid metabolism

[Reactions]
trans-Cinnamate => cis-3-(3-Carboxyethenyl)-3,5-cyclohexadiene-1,2-diol. trans-Cinnamate + Oxygen + NADH + H+ <=> cis-3-(3-Carboxyethenyl)-3,5-cyclohexadiene-1,2-diol + NAD+ (R06783, EC 1.14.12.19). Catalysed by 3-phenylpropionate/trans-cinnamate dioxygenase subunit alpha: QEG98_21635; 3-phenylpropionate/trans-cinnamate dioxygenase ferredoxin component: QEG98_14670.
trans-3-Hydroxycinnamate => trans-2,3-Dihydroxycinnamate. trans-3-Hydroxycinnamate + Oxygen + NADH + H+ <=> trans-2,3-Dihydroxycinnamate + H2O + NAD+ (R06787, EC 1.14.13.127). Catalysed by 3-(3-hydroxy-phenyl)propionate hydroxylase: QEG98_08955, QEG98_18945, QEG98_40945.
(3S)-3-Hydroxyadipyl-CoA => 3-Oxoadipyl-CoA. (3S)-3-Hydroxyadipyl-CoA + NAD+ <=> 3-Oxoadipyl-CoA + NADH + H+ (R06941, EC 1.1.1.157). Catalysed by 3-hydroxybutyryl-CoA dehydrogenase: QEG98_11540, QEG98_20310.
3-(3-Hydroxyphenyl)propanoic acid => 3-(2,3-Dihydroxyphenyl)propanoate. 3-(3-Hydroxyphenyl)propanoic acid + Oxygen + NADH + H+ <=> 3-(2,3-Dihydroxyphenyl)propanoate + H2O + NAD+ (R06786, EC 1.14.13.127). Catalysed by 3-(3-hydroxy-phenyl)propionate hydroxylase: QEG98_08955, QEG98_18945, QEG98_40945.
Phenylpropanoate => cis-3-(Carboxy-ethyl)-3,5-cyclo-hexadiene-1,2-diol. Phenylpropanoate + Oxygen + NADH + H+ <=> cis-3-(Carboxy-ethyl)-3,5-cyclo-hexadiene-1,2-diol + NAD+ (R06782, EC 1.14.12.19). Catalysed by 3-phenylpropionate/trans-cinnamate dioxygenase subunit alpha: QEG98_21635; 3-phenylpropionate/trans-cinnamate dioxygenase ferredoxin component: QEG98_14670.
Phenylpyruvate <=> L-Phenylalanine. L-Phenylalanine + 2-Oxoglutarate <=> Phenylpyruvate + L-Glutamate (R00694, EC 2.6.1.1, 2.6.1.9). Catalysed by aspartate aminotransferase: QEG98_03145, QEG98_08765, QEG98_18145; histidinol-phosphate aminotransferase: hisC (QEG98_21555), QEG98_22575.
Phenylpyruvate => 2-Hydroxyphenylacetate. Phenylpyruvate + Oxygen <=> 2-Hydroxyphenylacetate + CO2 (R01372, EC 1.13.11.27). Catalysed by 4-hydroxyphenylpyruvate dioxygenase: hppD (QEG98_14845), hppD (QEG98_21685).
2-Phenylacetamide => Phenylacetic acid. 2-Phenylacetamide + H2O <=> Phenylacetic acid + Ammonia (R02540, EC 3.5.1.4). Catalysed by amidase: QEG98_19110, QEG98_35595.
